Glycine biosynthesis in Dickeya aquatica

Class: Amino-acid biosynthesis. Proteins placed by automatic annotation (unreviewed entries).

Sub-pathway: glycine from L-serine
Step 1 of 1: glycine hydroxymethyltransferase (EC 2.1.2.1). Genes: glyA (DAQ1742_01079, A0A375A7L3)
  (6R)-5,10-methylene-5,6,7,8-tetrahydrofolate + glycine + H2O = (6S)-5,6,7,8-tetrahydrofolate + L-serine [RHEA:15481]
